Phenylacetate degradation in Actinopolyspora saharensis

Class: Aromatic compound metabolism. Proteins placed by automatic annotation (unreviewed entries).

Member: phenylacetate--CoA ligase (EC 6.2.1.30). Genes: SAMN04489718_3487 (A0A1H1G8B9)
  2-phenylacetate + ATP + CoA = phenylacetyl-CoA + AMP + diphosphate [RHEA:20956]
